# Ribosome - Salinicoccus halodurans
KEGG pathway shv03010
Organism: Salinicoccus halodurans (Prokaryotes > Bacteria > Bacilli > Salinicoccus)
Projected from a reference pathway through KEGG orthologs, so not all of it need apply to this organism.
Class: Genetic Information Processing > Translation

## Genes
  AAT16_01880: 16S ribosomal RNA [K01977]
  AAT16_09810: 16S ribosomal RNA [K01977]
  AAT16_11490: 16S ribosomal RNA [K01977]
  AAT16_13840: 16S ribosomal RNA [K01977]
  AAT16_01885: 23S ribosomal RNA [K01980]
  AAT16_09795: 23S ribosomal RNA [K01980]
  AAT16_11485: 23S ribosomal RNA [K01980]
  AAT16_13835: 23S ribosomal RNA [K01980]
  AAT16_01890: 5S ribosomal RNA [K01985]
  AAT16_09790: 5S ribosomal RNA [K01985]
  AAT16_11480: 5S ribosomal RNA [K01985]
  AAT16_13830: 5S ribosomal RNA [K01985]
  AAT16_07395: 30S ribosomal protein S1 [K02945]
  AAT16_05820: 30S ribosomal protein S2 [K02967]
  AAT16_01325: 30S ribosomal protein S3 [K02982]
  AAT16_08475: 30S ribosomal protein S4 [K02986]
  AAT16_01380: 30S ribosomal protein S5 [K02988]
  AAT16_00130: 30S ribosomal protein S6 [K02990]
  AAT16_13320: 30S ribosomal protein S7 [K02992]
  AAT16_01365: 30S ribosomal protein S8 [K02994]
  AAT16_01460: 30S ribosomal protein S9 [K02996]
  AAT16_01290: 30S ribosomal protein S10 [K02946]
  AAT16_01420: 30S ribosomal protein S11 [K02948]
  AAT16_13325: 30S ribosomal protein S12 [K02950]
  AAT16_01415: 30S ribosomal protein S13 [K02952]
  rpsN (AAT16_01360): 30S ribosomal protein S14 [K02954]
  AAT16_05910: 30S ribosomal protein S15 [K02956]
  rpsP (AAT16_05725): 30S ribosomal protein S16 [K02959]
  AAT16_01340: 30S ribosomal protein S17 [K02961]
  AAT16_00120: 30S ribosomal protein S18 [K02963]
  AAT16_14060: 30S ribosomal protein S18 [K02963]
  AAT16_01315: 30S ribosomal protein S19 [K02965]
  AAT16_06705: 30S ribosomal protein S20 [K02968]
  AAT16_06760: 30S ribosomal protein S21 [K02970]
  AAT16_13355: 50S ribosomal protein L1 [K02863]
  rplB (AAT16_01310): 50S ribosomal protein L2 [K02886]
  AAT16_01295: 50S ribosomal protein L3 [K02906]
  AAT16_01300: 50S ribosomal protein L4 [K02926]
  AAT16_01355: 50S ribosomal protein L5 [K02931]
  AAT16_01370: 50S ribosomal protein L6 [K02933]
  AAT16_00260: 50S ribosomal protein L9 [K02939]
  AAT16_13350: 50S ribosomal protein L10 [K02864]
  AAT16_13360: 50S ribosomal protein L11 [K02867]
  rplL (AAT16_13345): 50S ribosomal protein L7/L12 [K02935]
  AAT16_01455: 50S ribosomal protein L13 [K02871]
  AAT16_01345: 50S ribosomal protein L14 [K02874]
  AAT16_01390: 50S ribosomal protein L15 [K02876]
  AAT16_01330: 50S ribosomal protein L16 [K02878]
  AAT16_01430: 50S ribosomal protein L17 [K02879]
  AAT16_01375: 50S ribosomal protein L18 [K02881]
  AAT16_05745: 50S ribosomal protein L19 [K02884]
  AAT16_08255: 50S ribosomal protein L20 [K02887]
  AAT16_06345: 50S ribosomal protein L21 [K02888]
  AAT16_01320: 50S ribosomal protein L22 [K02890]
  AAT16_01305: 50S ribosomal protein L23 [K02892]
  AAT16_01350: 50S ribosomal protein L24 [K02895]
  AAT16_13695: 50S ribosomal protein L25 [K02897]
  AAT16_06355: 50S ribosomal protein L27 [K02899]
  AAT16_05640: 50S ribosomal protein L28 [K02902]
  AAT16_01335: 50S ribosomal protein L29 [K02904]
  AAT16_01385: 50S ribosomal protein L30 [K02907]
  AAT16_11750: 50S ribosomal protein L31 [K02909]
  rpmF (AAT16_05375): 50S ribosomal protein L32 [K02911]
  AAT16_10330: 50S ribosomal protein L33 [K02913]
  rpmI (AAT16_08260): 50S ribosomal protein L35 [K02916]
  rpmJ (AAT16_01410): 50S ribosomal protein L36 [K02919]
